Organism: Solanum tuberosum
Source: MapMan bin assignment (Mercator4 v7, UniTato)

Genes assigned to this bin (4):
Soltu.DM.09G004660, Soltu.DM.10G021020, Soltu.DM.10G024870, Soltu.DM.10G024620

MapMan bin: 4 > 6 > 5 > 2
Identifier: 4.6.5.2
Parent bin: 4 > 6 > 5
